A KEGG organism pathway
Organism: Ectopseudomonas toyotomiensis (Prokaryotes > Bacteria > other Gammaproteobacteria > Ectopseudomonas)
Derived from the reference map by orthology, which does not show that the pathway is active here.

Reaction sequence 1:
1) Sulfate <=> Adenylyl sulfate. ATP + Sulfate <=> Diphosphate + Adenylyl sulfate (R00529, EC 2.7.7.4). Catalysed by bifunctional enzyme CysN/CysC: cysN (JWV26_15440); sulfate adenylyltransferase subunit 2: cysD (JWV26_15435).
2) Adenylyl sulfate => 3'-Phosphoadenylyl sulfate. ATP + Adenylyl sulfate <=> ADP + 3'-Phosphoadenylyl sulfate (R00509, EC 2.7.1.25). Catalysed by bifunctional enzyme CysN/CysC: cysN.
3) 3'-Phosphoadenylyl sulfate => Sulfite. Thioredoxin + 3'-Phosphoadenylyl sulfate <=> Thioredoxin disulfide + Sulfite + Adenosine 3',5'-bisphosphate (R02021, EC 1.8.4.8). Catalysed by phosphoadenosine phosphosulfate reductase: JWV26_22765.
4) Sulfite <=> Hydrogen sulfide. Hydrogen sulfide + 3 NADP+ + 3 H2O <=> Sulfite + 3 NADPH + 3 H+ (R00858, EC 1.8.1.2). Catalysed by sulfite reductase (NADPH) flavoprotein alpha-component: JWV26_14990; sulfite reductase (NADPH) hemoprotein beta-component: JWV26_02420, JWV26_21920.

Reaction sequence 2:
1) L-Serine => O-Acetyl-L-serine. L-Serine + Acetyl-CoA <=> O-Acetyl-L-serine + CoA (R00586, EC 2.3.1.30). Catalysed by serine O-acetyltransferase: cysE (JWV26_04355).
2) O-Acetyl-L-serine + Hydrogen sulfide => L-Cysteine. O-Acetyl-L-serine + Hydrogen sulfide <=> L-Cysteine + Acetate (R00897, EC 2.5.1.47). Catalysed by cysteine synthase: cysK (JWV26_19825).

Reaction sequence 3 (genes listed for only part of it):
1) S,S-Dimethyl-beta-propiothetin => 3-(Methylthio)propanoate. Reaction R10333. No gene is listed for this step.
2) 3-(Methylthio)propanoate => 3-(Methylthio)propanoyl-CoA. ATP + 3-(Methylthio)propanoate + CoA <=> AMP + Diphosphate + 3-(Methylthio)propanoyl-CoA (R10820, EC 6.2.1.44). Catalysed by 3-(methylthio)propionyl---CoA ligase: JWV26_06135.
3) 3-(Methylthio)propanoyl-CoA => 3-(Methylthio)acryloyl-CoA. 3-(Methylthio)propanoyl-CoA + Acceptor <=> 3-(Methylthio)acryloyl-CoA + Reduced acceptor (R11130, EC 1.3.99.41). Catalysed by 3-(methylsulfanyl)propanoyl-CoA dehydrogenase: JWV26_06145, JWV26_07445, JWV26_07455, JWV26_12640.
4) 3-(Methylthio)acryloyl-CoA => Methanethiol + Acetaldehyde. Reaction R10936. No gene is listed for this step.

Further reactions:
- Thiosulfate => Sulfate. Thiosulfate + 5 H2O + 8 Ferricytochrome c <=> 2 Sulfate + 8 Ferrocytochrome c + 10 H+ (R10151). Catalysed by sulfur-oxidizing protein SoxY: JWV26_00225.
- 3'-Phosphoadenylyl sulfate => Adenylyl sulfate. 3'-Phosphoadenylyl sulfate + H2O <=> Adenylyl sulfate + Orthophosphate (R00508, EC 3.1.3.7). Catalysed by 3'(2'), 5'-bisphosphate nucleotidase: cysQ (JWV26_12700).
- O-Succinyl-L-homoserine + Hydrogen sulfide => Succinate + L-Homocysteine. O-Succinyl-L-homoserine + Hydrogen sulfide <=> L-Homocysteine + Succinate (R01288, EC 2.5.1.-). Catalysed by O-succinylhomoserine sulfhydrylase: JWV26_20450.
- Thiosulfate => Sulfite. Thiosulfate + Cyanide ion <=> Sulfite + Thiocyanate (R01931, EC 2.8.1.1). Catalysed by thiosulfate/3-mercaptopyruvate sulfurtransferase: JWV26_08675, JWV26_13935, JWV26_19680; thiosulfate sulfurtransferase: glpE (JWV26_07175); thiosulfate sulfurtransferase: JWV26_21045.
- L-Homoserine => O-Succinyl-L-homoserine. Succinyl-CoA + L-Homoserine <=> CoA + O-Succinyl-L-homoserine (R01777, EC 2.3.1.46). Catalysed by homoserine O-acetyltransferase/O-succinyltransferase: JWV26_07805.
- Alkanesulfonate => Sulfite. Alkanesulfonate + Reduced FMN + Oxygen <=> Aldehyde + FMN + Sulfite + H2O (R07210, EC 1.14.14.5). Catalysed by FMN reductase: ssuE (JWV26_08585); alkanesulfonate monooxygenase: ssuD (JWV26_08575).
- Methanesulfonic acid => Sulfite. Methanesulfonic acid + Reduced FMN + Oxygen <=> FMN + Sulfite + H2O + Formaldehyde (R10206, EC 1.14.14.34, 1.14.14.5). Catalysed by FMN reductase: ssuE; alkanesulfonate monooxygenase: ssuD.

Other genes on the map:
- cysP (JWV26_08555): thiosulfate ABC transporter substrate-binding protein CysP [K02048]
- JWV26_08755: sulfate ABC transporter substrate-binding protein [K23163]
- cysT (JWV26_08550): sulfate ABC transporter permease subunit CysT [K02046]
- cysT (JWV26_08760): sulfate ABC transporter permease subunit CysT [K02046]
- cysW (JWV26_08545): sulfate ABC transporter permease subunit CysW [K02047]
- cysW (JWV26_08765): sulfate ABC transporter permease subunit CysW [K02047]
- JWV26_08770: sulfate ABC transporter ATP-binding protein [K02045; EC 7.3.2.3]
- JWV26_08580: sulfonate ABC transporter substrate-binding protein [K15553]
- JWV26_08655: aliphatic sulfonate ABC transporter substrate-binding protein [K15553]
- JWV26_08665: aliphatic sulfonate ABC transporter substrate-binding protein [K15553]
- ssuC (JWV26_08570): aliphatic sulfonate ABC transporter permease SsuC [K15554]
- JWV26_08650: ABC transporter permease [K15554]
- ssuB (JWV26_08565): aliphatic sulfonates ABC transporter ATP-binding protein [K15555; EC 7.6.2.14]
- JWV26_08645: ABC transporter ATP-binding protein [K15555; EC 7.6.2.14]

Name of this pathway: Sulfur metabolism - Ectopseudomonas toyotomiensis
KEGG pathway pty00920
Class: Metabolism > Energy metabolism

Sulfur is an essential element for life and the metabolism of organic sulfur compounds plays an important role in the global sulfur cycle. Sulfur occurs in various oxidation states ranging from +6 in sulfate to -2 in sulfide (H2S). Sulfate reduction can occur in both an energy consuming assimilatory pathway and an energy producing dissimilatory pathway. The assimilatory pathway, which is found in a wide range of organisms, produces reduced sulfur compounds for the biosynthesis of S-containing amino acids and does not lead to direct excretion of sulfide. In the dissimilatory pathway, which is restricted to obligatory anaerobic bacterial and archaeal lineages, sulfate (or sulfur) is the terminal electron acceptor of the respiratory chain producing large quantities of inorganic sulfide. Both pathways start from the activation of sulfate by reaction with ATP to form adenylyl sulfate (APS). In the assimilatory pathway APS is converted to 3'-phosphoadenylyl sulfate (PAPS) and then reduced to sulfite, and sulfite is further reduced to sulfide by the assimilatory sulfite reductase. In the dissimilatory pathway APS is directly reduced to sulfite, and sulfite is further reduced to sulfide by the dissimilatory sulfite reductase. The capacity for oxidation of sulfur is quite widespread among bacteria and archaea, comprising phototrophs and chemolithoautotrophs. The SOX (sulfur-oxidation) system is a well-known sulfur oxidation pathway and is found in both photosynthetic and non-photosynthetic sulfur-oxidizing bacteria. Green sulfur bacteria and purple sulfur bacteria carry out anoxygenic photosynthesis with reduced sulfur compounds such as sulfide and elemental sulfur, as well as thiosulfate (in some species with the SOX system), as the electron donor for photoautotrophic growth. In some chemolithoautotrophic sulfur oxidizers (such as Thiobacillus denitrificans), it has been suggested that dissimilatory sulfur reduction enzymes operate in the reverse direction, forming a sulfur oxidation pathway from sulfite to APS and then to sulfate.

Modules complete in this genome:
- Cysteine biosynthesis, serine => cysteine (M00021)
- Assimilatory sulfate reduction, sulfate => H2S (M00176)
